Butanoate metabolism in Pseudomonas alcaliphila 34
Subsystem of AGORA2 Pseudomonas alcaliphila 34, a genome-scale metabolic model of Pseudomonas alcaliphila 34, version 2.01. It holds 10 reactions and 19 genes.
Reactions are grouped by the subsystem they have in other AGORA2 strains.

1. Acetyl-CoA:acetoacetyl-CoA transferase, reversible (ACACCTr), EC 2.8.3.8
   Acetoacetyl-CoA + Acetate <=> Acetoacetate + Acetyl-CoA  (cytoplasm)
   Genes: unknown gene and g.25866.CDS.1813

2. (R)-3-Hydroxybutanoate:NAD+ oxidoreductase (BDH), EC 1.1.1.30
   (R)-3-hydroxybutyrate + Nicotinamide adenine dinucleotide <=> Acetoacetate + proton + Nicotinamide adenine dinucleotide - reduced  (cytoplasm)
   Genes: g.25866.CDS.3120

3. Acetyl-CoA:butyrate-CoA transferase, reversible (BUTCTr), EC 2.8.3.8
   Acetate + Butanoyl-CoA <=> Acetyl-CoA + Butyrate  (cytoplasm)
   Genes: g.25866.CDS.1813 and unknown gene

4. acyl-CoA dehydrogenase (hexanoyl-CoA) (ACOAD2), EC 1.3.8.1
   proton + trans-Hex-2-enoyl-CoA + Nicotinamide adenine dinucleotide - reduced <=> Hexanoyl-CoA (n-C6:0CoA) + Nicotinamide adenine dinucleotide  (cytoplasm)
   Genes: g.25866.CDS.2086 or g.25866.CDS.4018 or g.25866.CDS.4795 or g.25866.CDS.4121

5. glutaryl-CoA dehydrogenase (GLUTCOADH2), EC 1.3.8.6
   Flavin adenine dinucleotide oxidized + glutaryl-CoA(5-) + proton => crotonoyl-CoA(4-) + Carbon dioxide + Flavin adenine dinucleotide reduced  (cytoplasm)
   Genes: g.25866.CDS.1208

6. acyl-CoA dehydrogenase (butanoyl-CoA) (ACOAD1), EC 1.3.8.1
   crotonoyl-CoA(4-) + proton + Nicotinamide adenine dinucleotide - reduced <=> Butanoyl-CoA + Nicotinamide adenine dinucleotide  (cytoplasm)
   Genes: g.25866.CDS.2086 or g.25866.CDS.4018 or g.25866.CDS.4795 or g.25866.CDS.4121 or g.25866.CDS.2603 or g.25866.CDS.3855

7. acyl-CoA dehydrogenase (butanoyl-CoA) (ACOAD1fi)
   Butanoyl-CoA + Flavin adenine dinucleotide oxidized => crotonoyl-CoA(4-) + Flavin adenine dinucleotide reduced  (cytoplasm)
   Genes: g.25866.CDS.2130 or g.25866.CDS.2009 or g.25866.CDS.2574

8. Hydroxymethylglutaryl-CoA lyase (HMGL), EC 4.1.3.4
   Hydroxymethylglutaryl-CoA => Acetoacetate + Acetyl-CoA  (cytoplasm)
   Genes: g.25866.CDS.2814 or g.25866.CDS.2965 or g.25866.CDS.242

9. acetoacetyl-CoA reductase reversible (PHPB2i)
   Acetoacetyl-CoA + proton + Nicotinamide adenine dinucleotide phosphate - reduced => (S)-3-hydroxybutanoyl-CoA(4-) + Nicotinamide adenine dinucleotide phosphate  (cytoplasm)
   Genes: g.25866.CDS.4672 or g.25866.CDS.4672

10. (S)-3-Hydroxybutanoyl-coa[c] 3-epimerase (3HBCOAE), EC 5.1.2.3
   (S)-3-hydroxybutanoyl-CoA(4-) <=> (R)-3-hydroxybutanoyl-CoA(4-)  (cytoplasm)
   Genes: g.25866.CDS.3533 or g.25866.CDS.2540 or g.25866.CDS.3818 or g.25866.CDS.2540 or g.25866.CDS.3533 or g.25866.CDS.3818

Genes: g.25866.CDS.3533, g.25866.CDS.2540, g.25866.CDS.3818, g.25866.CDS.1813, g.25866.CDS.2086, g.25866.CDS.4018, g.25866.CDS.4795, g.25866.CDS.4121, g.25866.CDS.2603, g.25866.CDS.3855, g.25866.CDS.2130, g.25866.CDS.2009, g.25866.CDS.2574, g.25866.CDS.3120, g.25866.CDS.1208, g.25866.CDS.2814, g.25866.CDS.2965, g.25866.CDS.242, g.25866.CDS.4672